Malonyl-CoA biosynthesis in Tenuifilum thalassicum

Class: Lipid metabolism. Proteins placed by automatic annotation (unreviewed entries).

Other members. Genes: accC (FHG85_09835, A0A7D3XMY5)
